Organism: Homo sapiens

Components:
- ATG2A (Autophagy-related protein 2 homolog A, UniProt Q2TAZ0)
- UBTD1 (Ubiquitin domain-containing protein 1, UniProt Q9HAC8)
- WDR45 (WD repeat domain phosphoinositide-interacting protein 4, UniProt Q9Y484)

hu.MAP: huMAP3_04164.1
Evidence: machine learning method evidence used in automatic assertion (ECO:0008004)

Complex: Predicted complex ATG2A-UBTD1-WDR45
Complex Portal accession: CPX-15484